MapMan bin: Protein biosynthesis > ribosome biogenesis > large ribosomal subunit (LSU) > LSU processome > pre-60S ribosomal subunit nuclear export > NOC export complexes > component NOC3
Species: Brachypodium distachyon
Database: MapMan bin assignment (PLAZA 5.0)
Identifier: 17.1.2.2.2.1.3
Parent bin: Protein biosynthesis > ribosome biogenesis > large ribosomal subunit (LSU) > LSU processome > pre-60S ribosomal subunit nuclear export > NOC export complexes

Genes assigned to this bin (1):
- LOC100830549 (nucleolar complex protein 3 homolog)
